MapMan bin: Solute transport > channels > mechanosensitive ion channel (Piezo)
Species: Solanum lycopersicum
Database: MapMan bin assignment (MapMan store resource 539)
Identifier: 24.3.17
Parent bin: Solute transport > channels

Genes assigned to this bin (1):
- LOC101266159 (piezo-type mechanosensitive ion channel homolog)
